Phospholipid metabolism in Actinobacillus indolicus

Class: Lipid metabolism. Proteins placed by automatic annotation (unreviewed entries).

Member: acyl phosphate:glycerol-3-phosphate acyltransferase (EC 2.3.1.275). Genes: plsY (EXH44_07525, A0A4P7CGE7)
  an acyl phosphate + sn-glycerol 3-phosphate = a 1-acyl-sn-glycero-3-phosphate + phosphate [RHEA:34075]
Member: phosphate acyltransferase (EC 2.3.1.274). Genes: plsX (EXH44_06785, A0A4P7CG08)
  a fatty acyl-[ACP] + phosphate = an acyl phosphate + holo-[ACP] [RHEA:42292]
